Organism: Mus musculus
EC: 3.4.21.34

Function
The enzyme cleaves Lys-Arg and Arg-Ser bonds. It activates, in a reciprocal reaction, factor XII after its binding to a negatively charged surface. It also releases bradykinin from HMW kininogen and may also play a role in the renin-angiotensin system by converting prorenin into renin.

Enzyme or complex: Plasma kallikrein (Klkb1, UniProt Q8R0P5)